UMP biosynthesis via salvage pathway in Vibrio quintilis

Class: Pyrimidine metabolism. Proteins placed by automatic annotation (unreviewed entries).

Sub-pathway: UMP from uridine
Step 1 of 1: uridine/cytidine kinase (EC 2.7.1.48). Genes: udk (VQ7734_03268, A0A1M7YXZ9)
  cytidine + ATP = CMP + ADP + H(+) [RHEA:24674]
  uridine + ATP = UMP + ADP + H(+) [RHEA:16825]

Sub-pathway: uracil from uridine (phosphorylase route)
Step 1 of 1: uridine phosphorylase (EC 2.4.2.3); pyrimidine-nucleoside phosphorylase (EC 2.4.2.2). Genes: udp (VQ7734_03249, A0A1M7YXR4)
  uridine + phosphate = alpha-D-ribose 1-phosphate + uracil [RHEA:24388]

Sub-pathway: UMP from uracil
Step 1 of 1: uracil phosphoribosyltransferase (EC 2.4.2.9). Genes: upp (VQ7734_04655, A0A1M7Z1X4)
  UMP + diphosphate = 5-phospho-alpha-D-ribose 1-diphosphate + uracil [RHEA:13017]
